Organism: Mycobacterium palustre. Proteins placed by automatic annotation (unreviewed entries).

Sub-pathway: acetyl-CoA from acetate
Step 1 of 2: acetate kinase (EC 2.7.2.1). Genes: ackA (AWC19_10165, A0A1X1ZKR4)
  acetate + ATP = acetyl phosphate + ADP [RHEA:11352]
Step 2 of 2: phosphate acetyltransferase (EC 2.3.1.8). Genes: AWC19_10170 (A0A1X1ZKL9)
  acetyl-CoA + phosphate = acetyl phosphate + CoA [RHEA:19521]

Pathway: acetyl-CoA biosynthesis (metabolic intermediate biosynthesis) in Mycobacterium palustre.
